Vitamin B6 metabolism in Roseburia intestinalis ERR2221171
Subsystem of AGORA2 Roseburia intestinalis ERR2221171, a genome-scale metabolic model of Roseburia intestinalis ERR2221171, version 2.01. It holds 4 reactions and 6 genes.

reaction | equation | compartment | EC | gene rule | PMID
Erythrose 4-phosphate dehydrogenase | D-Erythrose 4-phosphate + H2O + NAD+ ⇌ 4-Phospho-D-erythronate + 2 H+ + NADH | cytosol | 1.2.1.72 | ERR2221171.contigs.RAST.CDS.249 | -
Pyridoxine biosynthesis glutamine amidotransferase | Glyceraldehyde 3-phosphate + L-glutamine + D-ribulose 5-phosphate(2-) → L-glutamate + 3 H2O + H+ + phosphate + Pyridoxal 5-phosphate | cytosol | 2.4.2.- | (ERR2221171.contigs.RAST.CDS.3911 or ERR2221171.contigs.RAST.CDS.968) or ERR2221171.contigs.RAST.CDS.967 | -
O-Phospho-4-hydroxy-L-threonine:2-oxoglutarate aminotransferase | L-glutamate + 2-Oxo-3-hydroxy-4-phosphobutanoate ⇌ 2-Oxoglutarate + O-Phospho-4-hydroxy-L-threonine | cytosol | 2.6.1.52 | ERR2221171.contigs.RAST.CDS.1724 | -
4-Hydroxy-L-threonine synthase | H2O + O-Phospho-4-hydroxy-L-threonine → 4-Hydroxy-L-threonine + phosphate | cytosol | 4.2.3.1 | ERR2221171.contigs.RAST.CDS.2527 | -